L-threonine biosynthesis in Neohortaea acidophila

Class: Amino-acid biosynthesis. Proteins placed by automatic annotation (unreviewed entries).

Sub-pathway: L-threonine from L-aspartate
Step 2 of 5: aspartate-semialdehyde dehydrogenase (EC 1.2.1.11). Genes: BDY17DRAFT_245207 (A0A6A6Q1F0)
  L-aspartate 4-semialdehyde + phosphate + NADP(+) = 4-phospho-L-aspartate + NADPH + H(+) [RHEA:24284]
Step 3 of 5: homoserine dehydrogenase (EC 1.1.1.3). Genes: BDY17DRAFT_289957 (A0A6A6Q8F4)
  L-homoserine + NADP(+) = L-aspartate 4-semialdehyde + NADPH + H(+) [RHEA:15761]
Step 4 of 5: homoserine kinase (EC 2.7.1.39). Genes: BDY17DRAFT_296331 (A0A6A6PYG1)
  L-homoserine + ATP = O-phospho-L-homoserine + ADP + H(+) [RHEA:13985]

Not placed at a step:
Other members. Genes: BDY17DRAFT_339052 (A0A6A6PRZ2)
